Lysine biosynthesis in Corynebacterium afermentans subsp. lipophilum
Subsystem of 144184.3 (emmamglass/ProbioticsAndWomensHealth), a genome-scale metabolic model of Corynebacterium afermentans subsp. lipophilum. It holds 10 reactions and 22 genes.
The model file names no subsystems; reactions are grouped by the subsystem or pathway that their identifiers have in BiGG, VMH, KEGG or MetaCyc, so a group may be only a fragment of its pathway.
The model names genes by KEGG entries, such as sti:Sthe_2225. These are probably homologs, not this organism's own genes.

reaction | equation | compartment | EC | gene rule | PMID
rxn17384_c: 2-Aminoadipic Aminotransferase | L-2-Aminoadipate + 2-Oxoglutarate ⇌ L-Glutamate + 2-Oxoadipate | cytosol | 2.6.1.39 | sti:Sthe_2225 or abao:BEQ56_09255 or kbs:EPA93_25850 | -
rxn03087_c: N-Succinyl-L-2,6-Diaminoheptanedioate:2-Oxoglutarate Amino-Transferase | N-Succinyl-L-2,6-diaminopimelate + 2-Oxoglutarate ⇌ L-Glutamate + N-Succinyl-L-2-amino-6-oxopimelate | cytosol | 2.6.1.17 | cuv:CUREI_05750 or crd:CRES_0728 | -
rxn03031_c: Succinyl-Coa:2,3,4,5-Tetrahydropyridine-2,6-Dicarboxylate N-Succinyltransferase | tetrahydrodipicolinate + H2O + Succinyl-CoA ⇌ N-Succinyl-L-2-amino-6-oxopimelate + CoA | cytosol | 2.3.1.117 | cgv:CGLAU_04895 or cuv:CUREI_04680 or slau:SLA_1436 | -
rxn01973_c: N-Succinyl-LL-2,6-diaminoheptanedioate amidohydrolase | N-Succinyl-L-2,6-diaminopimelate + H2O ⇌ Succinate + LL-2,6-Diaminopimelate | cytosol | 3.5.1.18 | srat:FY406_04380 or acia:SE86_04935 or cuv:CUREI_04695 | -
rxn27789_c: DAPE | LL-2,6-Diaminopimelate ⇌ meso-2,6-Diaminopimelate | cytosol | 5.1.1.7 | cuv:CUREI_07115 | -
rxn02011_c: Udp-N-Acetylmuramoyl-L-Alanyl-D-Glutamate:(L)-Meso-2,6-Diaminoheptanedioate Gamma-Ligase (Adp-Forming) | UDP-N-acetylmuramoyl-L-alanyl-D-glutamate + ATP + meso-2,6-Diaminopimelate → UDP-N-acetylmuramoyl-L-alanyl-D-gamma-glutamyl-meso-2-6-diaminopimelate + ADP + Phosphate + H+ | cytosol | 6.3.2.13 | cuv:CUREI_07930 | -
rxn13914_c: UDP-N-acetylmuramoyl-L-alanyl-D-glutamyl-meso-2,6-diaminopimeloyl-D-alanyl-D-alanine synthetase | Ala-Ala + UDP-N-acetylmuramoyl-L-alanyl-D-gamma-glutamyl-meso-2-6-diaminopimelate + ATP ⇌ ADP + Phosphate + H+ + UDP-N-acetylmuramoyl-L-alanyl-D-glutamyl-6-carboxy-L-lysyl-D-alanyl- D-alanine | cytosol | 6.3.2.10, 6.3.2.15 | halk:CUU95_12670 or hmo:HM1_1592 or cuv:CUREI_07925 or slac:SKTS_14590 or upv:EJN92_15375 | -
rxn27788_c: DAP-decarboxylase | H+ + meso-2,6-Diaminopimelate → L-Lysine + CO2 | cytosol | 4.1.1.20 | cuv:CUREI_05460 or cuv:CUREI_04990 or caer:CSV91_01285 | -
rxn27816_c: (S)-2,3,4,5-tetrahydropyridine-2,6-dicarboxylate:NAD(P)+ oxidoreductase | NAD + tetrahydrodipicolinate ⇌ Dihydrodipicolinate + NADH + H+ | cytosol | 1.3.1.26 | cuv:CUREI_07245 | -
rxn27815_c: (S)-2,3,4,5-tetrahydropyridine-2,6-dicarboxylate:NAD(P)+ oxidoreductase | NADP + tetrahydrodipicolinate ⇌ NADPH + H+ + Dihydrodipicolinate | cytosol | 1.3.1.26 | cuv:CUREI_07245 | -